Wybutosine-tRNA(Phe) biosynthesis in Candida albicans SC5314

Class: tRNA modification. Proteins placed by automatic annotation (unreviewed entries).

Member: tRNA 4-demethylwyosine synthase (AdoMet-dependent) (EC 4.1.3.44). Genes: CAALFM_C602290CA (A0A1D8PPU8)
  N(1)-methylguanosine(37) in tRNA(Phe) + pyruvate + S-adenosyl-L-methionine = 4-demethylwyosine(37) in tRNA(Phe) + 5'-deoxyadenosine + L-methionine + CO2 + H2O [RHEA:36347]
Member: tRNA(Phe) (4-demethylwyosine(37)-C(7)) aminocarboxypropyltransferase (EC 2.5.1.114). Genes: TRM12 (CAALFM_C305890WA, A0A1D8PKC5)
  4-demethylwyosine(37) in tRNA(Phe) + S-adenosyl-L-methionine = 4-demethyl-7-[(3S)-3-amino-3-carboxypropyl]wyosine(37) in tRNA(Phe) + S-methyl-5'-thioadenosine + H(+) [RHEA:36355]
